Organism: Thiopseudomonas alkaliphila. Proteins placed by automatic annotation (unreviewed entries).

Sub-pathway: spermidine from putrescine
Step 1 of 1: spermidine synthase (EC 2.5.1.16). Genes: speE (AKN88_10855, A0A0K1XGK1)
  S-adenosyl 3-(methylsulfanyl)propylamine + putrescine = S-methyl-5'-thioadenosine + spermidine + H(+) [RHEA:12721]

Pathway: spermidine biosynthesis (amine and polyamine biosynthesis) in Thiopseudomonas alkaliphila.
